Branchioma
Mus musculus, Rat Genome Database disease ontology annotations

A tumor derived from branchial epithelium or branchial rests. (Dorland, 27th ed)

Identifier: DOID:9005282
Synonyms: Branchial Cleft Cyst; Branchial Cleft Cysts; Branchial Cyst; Branchial Cysts; Branchiomas
Parent terms: is a Cysts
Evidence codes: ISO sequence orthology

Genes annotated directly (1):
- Pax3 (paired box 3): ISO from ClinVar
